L-histidine biosynthesis in Paenibacillus typhae

Class: Amino-acid biosynthesis. Proteins placed by automatic annotation (unreviewed entries).

Sub-pathway: L-histidine from 5-phospho-alpha-D-ribose 1-diphosphate
Step 1 of 9: ATP phosphoribosyltransferase (EC 2.4.2.17). Genes: hisG (SAMN05216192_14439, A0A1G9CKH8)
  1-(5-phospho-beta-D-ribosyl)-ATP + diphosphate = 5-phospho-alpha-D-ribose 1-diphosphate + ATP [RHEA:18473]
Step 3 of 9: phosphoribosyl-AMP cyclohydrolase (EC 3.5.4.19); phosphoribosyl-ATP diphosphatase (EC 3.6.1.31). Genes: hisI (SAMN05216192_14433, A0A1G9CK30)
  1-(5-phospho-beta-D-ribosyl)-5'-AMP + H2O = 1-(5-phospho-beta-D-ribosyl)-5-[(5-phospho-beta-D-ribosylamino)methylideneamino]imidazole-4-carboxamide [RHEA:20049]
  1-(5-phospho-beta-D-ribosyl)-ATP + H2O = 1-(5-phospho-beta-D-ribosyl)-5'-AMP + diphosphate + H(+) [RHEA:22828]
Step 4 of 9: 1-(5-phosphoribosyl)-5-[(5-phosphoribosylamino)methylideneamino]imidazole-4-carboxamide isomerase (EC 5.3.1.16). Genes: hisA (SAMN05216192_14435, A0A1G9CK19)
  1-(5-phospho-beta-D-ribosyl)-5-[(5-phospho-beta-D-ribosylamino)methylideneamino]imidazole-4-carboxamide = 5-[(5-phospho-1-deoxy-D-ribulos-1-ylimino)methylamino]-1-(5-phospho-beta-D-ribosyl)imidazole-4-carboxamide [RHEA:15469]
Step 5 of 9: imidazole glycerol-phosphate synthase (EC 4.3.2.10). Genes: hisF (SAMN05216192_14434, A0A1G9CJX3)
  5-[(5-phospho-1-deoxy-D-ribulos-1-ylimino)methylamino]-1-(5-phospho-beta-D-ribosyl)imidazole-4-carboxamide + L-glutamine = D-erythro-1-(imidazol-4-yl)glycerol 3-phosphate + 5-amino-1-(5-phospho-beta-D-ribosyl)imidazole-4-carboxamide + L-glutamate + H(+) [RHEA:24793]
Step 5 of 9: imidazole glycerol-phosphate synthase (EC 4.3.2.10); glutaminase (EC 3.5.1.2). Genes: hisH (SAMN05216192_14436, A0A1G9CKC7)
  5-[(5-phospho-1-deoxy-D-ribulos-1-ylimino)methylamino]-1-(5-phospho-beta-D-ribosyl)imidazole-4-carboxamide + L-glutamine = D-erythro-1-(imidazol-4-yl)glycerol 3-phosphate + 5-amino-1-(5-phospho-beta-D-ribosyl)imidazole-4-carboxamide + L-glutamate + H(+) [RHEA:24793]
  L-glutamine + H2O = L-glutamate + NH4(+) [RHEA:15889]
Step 6 of 9: imidazoleglycerol-phosphate dehydratase (EC 4.2.1.19). Genes: hisB (SAMN05216192_14437, A0A1G9CKZ5)
  D-erythro-1-(imidazol-4-yl)glycerol 3-phosphate = 3-(imidazol-4-yl)-2-oxopropyl phosphate + H2O [RHEA:11040]
Step 7 of 9: histidinol-phosphate transaminase (EC 2.6.1.9). Genes: hisC (SAMN05216192_16224, A0A1G9G0L6)
  L-histidinol phosphate + 2-oxoglutarate = 3-(imidazol-4-yl)-2-oxopropyl phosphate + L-glutamate [RHEA:23744]
Step 8 of 9: histidinol-phosphatase (EC 3.1.3.15). Genes: SAMN05216192_13139 (A0A1G8Z3R2), SAMN05216192_14432 (A0A1G9CJY5)
  L-histidinol phosphate + H2O = L-histidinol + phosphate [RHEA:14465]
Step 9 of 9: histidinol dehydrogenase (EC 1.1.1.23). Genes: hisD (SAMN05216192_14438, A0A1G9CL28)
  L-histidinol + 2 NAD(+) + H2O = L-histidine + 2 NADH + 3 H(+) [RHEA:20641]

Not placed at a step:
Other members. Genes: hisZ (SAMN05216192_14440, A0A1G9CLB4)
